One subsystem of EMBL GEMs Caldanaerobacter subterraneus subsp tengcongensis MB4, a genome-scale metabolic model of Caldanaerobacter subterraneus subsp tengcongensis MB4: 8 reactions and 1 gene.
The model file names no subsystems; reactions are grouped by the subsystem or pathway that their identifiers have in BiGG, VMH, KEGG or MetaCyc, so a group may be only a fragment of its pathway.

1. 3-methylbutanoic acid transport via diffusion (extracellular to periplasm)
   3-Methylbutanoic acid [extracellular space] ⇌ 3-Methylbutanoic acid [periplasm]
   Genes: WP_009611186.1

2. 3OXOADPt LPAREN ex RPAREN
   3-Oxoadipate [extracellular space] ⇌ 3-Oxoadipate [periplasm]

3. Arsenate transporter (extracellular to periplasm)
   Arsenate [extracellular space] ⇌ Arsenate [periplasm]
   Genes: WP_009611186.1

4. Fe-enterobactin transport via ton system (extracellular)
   Fe-enterobactin [extracellular space] + H+ [periplasm] → H+ [cytosol] + Fe-enterobactin [periplasm]

5. Guanine transport via diffusion (extracellular to periplasm)
   Guanine [extracellular space] ⇌ Guanine [periplasm]
   Genes: WP_009611186.1

6. 4-hydroxyphenylacetate transport via diffusion (extracellular to periplasm)
   4-Hydroxyphenylacetate [extracellular space] ⇌ 4-Hydroxyphenylacetate [periplasm]

7. Oxalate:Formate antiporter (extracellular to periplasm)
   Oxalate [extracellular space] ⇌ Oxalate [periplasm]
   Genes: WP_009611186.1

8. Toluene  outer membrane porin transport
   Toluene [extracellular space] ⇌ Toluene [periplasm]
   Genes: WP_009611186.1

Subsystem: Transport, Outer Membrane